Organism: Chenopodium quinoa
Source: MapMan bin assignment (MapMan store resource 546)

Genes assigned to this bin (2):
- aur62003405-ra
- aur62017210-ra

MapMan bin: Redox homeostasis > glutathione-based redox regulation > glutathione biosynthesis > gamma-glutamyl:cysteine ligase
Identifier: 10.3.1.1
Parent bin: Redox homeostasis > glutathione-based redox regulation > glutathione biosynthesis
